Pyruvate metabolism in Litoreibacter ascidiaceicola DSM 100566
Subsystem of EMBL GEMs Litoreibacter ascidiaceicola DSM 100566, a genome-scale metabolic model of Litoreibacter ascidiaceicola DSM 100566. It holds 9 reactions and 10 genes.
The model file names no subsystems; reactions are grouped by the subsystem or pathway that their identifiers have in BiGG, VMH, KEGG or MetaCyc, so a group may be only a fragment of its pathway.

- Acetate + ATP ⇌ Acetyl phosphate + ADP in the cytosol. Acetate kinase (EC 2.7.2.15), encoded by WP_073144581.1.
- Acetyl-CoA + Phosphate ⇌ Acetyl phosphate + CoA in the cytosol. Phosphotransacetylase (EC 2.3.1.8), encoded by WP_073144579.1.
- Acetate + ATP + CoA → Acetyl-CoA + AMP + Diphosphate in the cytosol. Acetyl-CoA synthetase (EC 6.2.1.1), encoded by WP_073142653.1.
- Acetol + H+ + NADPH → (S)-Propane-1,2-diol + NADP+ in the cytosol. Aldose reductase (acetol), no gene assigned.
- Reduced glutathione + D-Lactaldehyde + NAD+ ⇌ H+ + (R)-S-Lactoylglutathione + NADH in the cytosol. D-Lactaldehyde NAD+ oxidoreductase (glutathione-formylating), encoded by WP_073144956.1.
- H+ + Oxaloacetate → CO2 + Pyruvate in the cytosol. Oxaloacetate decarboxylase (EC 4.1.1.3), encoded by WP_073138705.1.
- H+ + Pyruvate → Acetaldehyde + CO2 in the cytosol. Pyruvate decarboxylase (EC 4.1.1.1), encoded by WP_073145497.1.
- Acetaldehyde + H+ + NADH → Ethanol + NAD+ in the cytosol. Alcohol dehydrogenase  reverse rxn  acetaldehyde   ethanol (EC 1.1.1.71), encoded by WP_073140829.1 or WP_073141166.1.
- Ethanol + NAD+ ⇌ Acetaldehyde + H+ + NADH in the cytosol. Alcohol dehydrogenase (ethanol) (EC 1.1.1.71), encoded by WP_073140829.1 or WP_073141124.1 or WP_073141166.1 or WP_073143319.1 or WP_073144956.1.

Genes: WP_073144581.1, WP_073142653.1, WP_073140829.1, WP_073141166.1, WP_073141124.1, WP_073143319.1, WP_073144956.1, WP_073138705.1, WP_073144579.1, WP_073145497.1